Lyplal1
Organism: Mus musculus (translated from human by orthology)
Identifier: E9QLB2

Regulation collected from pathway and interaction resources:
1. Signalling regulators without a cited paper, each activates Lyplal1: Ptk2b [Wang]
2. Transcription factors without a cited paper, each regulates transcription of Lyplal1: E2f1 [PAZAR, RegNetwork, TRED, DoRothEA confidence A]